EMBL GEMs Streptomyces collinus Tu 365: TCA cycle
Organism: Streptomyces collinus Tu 365
4 reactions and 3 genes.
The model file names no subsystems; reactions are grouped by the subsystem or pathway that their identifiers have in BiGG, VMH, KEGG or MetaCyc, so a group may be only a fragment of its pathway.

reaction | equation | compartment | EC | gene rule | PMID
OOR3r: 2-oxoglutarate synthase (rev) | 2-Oxoglutarate + CoA + H+ + Oxidized ferredoxin => CO2 + Succinyl-CoA + Reduced ferredoxin | cytosol | 1.2.7.3 | - | -
PC: Pyruvate carboxylase | ATP + Bicarbonate + Pyruvate => ADP + H+ + Oxaloacetate + Phosphate | cytosol | 6.4.1.1 | WP_020942710.1 | -
PDHcr: Pyruvate dehydrogenase (dihydrolipoamide dehydrogenase) reversible | NAD+ + Dihydrolipoamide => H+ + NADH + Lipoamide | cytosol | 1.8.1.4 | WP_020941859.1 and WP_020943632.1 | -
AKGDa: Oxoglutarate dehydrogenase (lipoamide) | 2-Oxoglutarate + H+ + Lipoamide <=> CO2 + S Succinyldihydrolipoamide | cytosol | 1.2.4.2 | - | -

Genes: WP_020942710.1, WP_020941859.1, WP_020943632.1